7-cyano-7-deazaguanine biosynthesis in Centipeda timonae

Class: Purine metabolism. Proteins placed by automatic annotation (unreviewed entries).

Member: 6-carboxytetrahydropterin synthase (EC 4.1.2.50). Genes: queD (H1B31_10490, A0A7G7VJG2)
  7,8-dihydroneopterin 3'-triphosphate + H2O = 6-carboxy-5,6,7,8-tetrahydropterin + triphosphate + acetaldehyde + 2 H(+) [RHEA:27966]
Member: 7-carboxy-7-deazaguanine synthase (EC 4.3.99.3). Genes: queE (H1B31_10485, A0A7G7VJG1)
  6-carboxy-5,6,7,8-tetrahydropterin + H(+) = 7-carboxy-7-carbaguanine + NH4(+) [RHEA:27974]
Member: 7-cyano-7-deazaguanine synthase (EC 6.3.4.20). Genes: queC (H1B31_10410, A0A7G7VJE7)
  7-carboxy-7-carbaguanine + NH4(+) + 2 ATP = 7-cyano-7-carbaguanine + 2 AMP + 2 diphosphate + 2 H(+) [RHEA:27982]
